3-deoxy-D-manno-octulosonate biosynthesis in Marinobacter salinus

Class: Carbohydrate biosynthesis. Proteins placed by automatic annotation (unreviewed entries).

Sub-pathway: 3-deoxy-D-manno-octulosonate from D-ribulose 5-phosphate
Step 2 of 3: 3-deoxy-8-phosphooctulonate synthase (EC 2.5.1.55). Genes: kdsA (BKP64_08090, A0A1D9GKG3)
  D-arabinose 5-phosphate + phosphoenolpyruvate + H2O = 3-deoxy-alpha-D-manno-2-octulosonate-8-phosphate + phosphate [RHEA:14053]
